# RNA processing > organelle machinery > RNA modification > tRNA modification > MnmA pathway

Organism: Lolium perenne
Source: MapMan bin assignment (PLAZA 5.0)

RNA processing > organelle machinery > RNA modification > tRNA modification > MnmA pathway > tRNA thiouridylase (1):
- V3.Lp_chr4_0G25442

Identifier: 16.11.3.1.1
Parent bin: RNA processing > organelle machinery > RNA modification > tRNA modification
Child terms with annotated genes: RNA processing > organelle machinery > RNA modification > tRNA modification > MnmA pathway > tRNA thiouridylase (1)
